Two-component system - Candidatus Wolbachia massiliensis
KEGG pathway wms02020
Organism: Candidatus Wolbachia massiliensis (Prokaryotes > Bacteria > Alphaproteobacteria > Wolbachia)
Projected from a reference pathway through KEGG orthologs, so not all of it need apply to this organism.
Only part of this genome's gene assignments is listed here.
Class: Environmental Information Processing > Signal transduction

[Genes]
  petA (ID128_02595): ubiquinol-cytochrome c reductase iron-sulfur subunit [K00411; EC 7.1.1.8]
  cydB (ID128_00250): cytochrome bd ubiquinol oxidase subunit II [K00426; EC 7.1.1.7]
  dnaA (ID128_05325): chromosomal replication initiator protein [K02313]
